Path2Models BMID000000141064: Chlorocyclohexane and chlorobenzene degradation
Organism: Pectobacterium wasabiae (strain WPP163)
6 reactions and 1 gene.
The model assigns no subsystems; reactions are grouped by the KEGG pathway of their KEGG reaction, so a group may be only a fragment of its pathway. Arrows are two-way because the pipeline did not curate directions.

reaction | equation | compartment | EC | gene rule | PMID
MNXR60298_i: 4-carboxymethylenebut-2-en-4-olide lactonohydrolase | H2O + trans-dienelactone <=> H(+) + maleylacetate | intracellular | 3.1.1.45 | Pecwa_4353 | -
MNXR10798_i: 4-Carboxymethylenebut-2-en-4-olide lactonohydrolase | H2O + 4-carboxylatomethylenebut-2-en-4-olide <=> H(+) + maleylacetate | intracellular | 3.1.1.45 | Pecwa_4353 | -
MNXR60296_i: 4-carboxymethylenebut-2-en-4-olide lactonohydrolase | H2O + 2,5-dichloro-trans-dienelactone <=> H(+) + 2,5-dichloro-4-oxohex-2-enedioate(2-) | intracellular | 3.1.1.45 | Pecwa_4353 | -
MNXR16163_i: R05511 | H2O + cis-2-chloro-4-carboxylatomethylenebut-2-en-1,4-olide <=> H(+) + 2-chloromaleylacetate | intracellular | 3.1.1.45 | Pecwa_4353 | -
MNXR41907_i: Protoanemonin lactonohydrolase | H2O + protoanemonin <=> H(+) + cis-Acetylacrylate | intracellular | 3.1.1.45 | Pecwa_4353 | -
MNXR61046_i: 2,3,5-trichlorodienelactone lactonohydrolase | H2O + 2,3,5-Trichlorodienelactone <=> H(+) + 2,3,5-trichloromaleylacetic acid | intracellular | 3.1.1.45 | Pecwa_4353 | -